Organism: Mus musculus (translated from human by orthology)

Regulation collected from pathway and interaction resources:
- Nutf2 (Nuclear transport factor 2) activates [this gene product] [HINT, HPRD, HuRI, IntAct, SIGNOR; PMID 15522285, 16730000, 7744965, 8707840, 8757804, 25416956, 31515488, 32296183]
- Mapk12 (Mitogen-activated protein kinase 12) inhibits [this gene product] [PhosphoSite, SIGNOR; PMID 30401435]
- Signalling regulators without a cited paper, each activates [this gene product]: Csnk2a1, Mapk14 [PhosphoNetworks, Wang]
- Phosphorylation at Thr271 by Mapk12 [PhosphoSite, SIGNOR; PMID 30401435]
- Phosphorylation at Ser273 by Mapk12 [PhosphoSite, SIGNOR; PMID 30401435]
- Binding partners, no direction known: 5730409E04Rik [HuRI, IntAct; PMID 25416956, 32296183]; Agr3 [HuRI, IntAct; PMID 25416956, 32296183]; Atxn7 [InnateDB, Lit-BM-17; PMID 21078624]; Bfsp1 [HuRI, InnateDB; PMID 25416956]; Bloc1s6 [HuRI, IntAct; PMID 25416956, 32296183]; Cchcr1 [HINT, HuRI, IntAct; PMID 33961781, 25416956, 29892012, 32296183]; Cenpu [HINT, IntAct; PMID 33961781, 25416956]; Crct1 [HuRI, IntAct; PMID 25416956, 32296183]; Dtnb [HPRD, HuRI, IntAct, SPIKE; PMID 16189514, 25416956, 31515488]; Fabp3 [HuRI, IntAct; PMID 21516116, 25416956, 32296183]; Gorasp2 [HPRD, SPIKE; PMID 16189514, 16713569]; Hgs [HINT, HuRI; PMID 26871637]; Hsf2 [HINT, HPRD, IntAct, Lit-BM-17; PMID 9367915, 25416956, 31515488]; Ik [HPRD, SPIKE; PMID 16169070]; Iscu [HuRI, IntAct; PMID 25416956, 32296183]; Kpnb1 [HINT, HPRD; PMID 11266456, 9102465]; Krt1 [HINT, HuRI, IntAct; PMID 25910212, 32296183]; Krt20 [HuRI, IntAct; PMID 25416956, 32296183]; Krt75 [HuRI, IntAct; PMID 32296183]; Nup153 [HPRD, Wang; PMID 11266456]; Nup214 [HINT, Wang; PMID 16730000, 33961781, 35271311, 35679397]; Nup54 [BioGRID, HINT, HPRD, HuRI, IntAct, Lit-BM-17, SPIKE; PMID 8045926, 27081072, 27194810, 33961781, 34646014, 35679397, 16189514, 21516116, 25416956, 31515488, 32296183]; Nup58 [HINT, HPRD, IntAct, SPIKE; PMID 26496610, 27081072, 33961781, 34646014, 35679397, 11266456, 21516116, 25416956, 31515488, 16189514]; [this gene product] [HINT, HPRD; PMID 11266456, 16730000, 35679397]; Nup88 [HINT, HuRI, IntAct; PMID 33961781, 35679397, 32296183]; Nxf1 [HINT, HPRD, HuRI, IntAct, SPIKE; PMID 10668806, 11073998, 16314397, 18596238, 23477864, 31375530, 25416956, 32296183]; Oip5 [HuRI, IntAct; PMID 25416956, 32296183]; Pbx2 [HPRD, SPIKE; PMID 14667819, 16189514]; Phf21a [HINT, HuRI, IntAct; PMID 33961781, 25416956, 31515488, 32296183]; Pin1 [HuRI, IntAct; PMID 25416956, 32296183]
- Binding partners, no direction known: Pin1rt1 [HuRI, IntAct; PMID 25416956, 32296183]; Ptma [HPRD, SPIKE; PMID 11310559, 16189514]; Ssc5d [HuRI, IntAct; PMID 25416956, 32296183]; Suox [HINT, HuRI, IntAct; PMID 25910212, 32296183]; Thap1 [HINT, HPRD, HuRI, IntAct, SPIKE; PMID 25910212, 16189514, 21516116, 25416956, 32296183, 16713569]; Traf3 [HINT, HPRD, Lit-BM-17; PMID 10781837, 33961781]; Txlna [HuRI, IntAct; PMID 25416956, 32296183]; Washc3 [HINT, HuRI, IntAct; PMID 33961781, 16189514, 21516116, 25416956, 32296183]; Xpo6 [HPRD, IntAct, SPIKE; PMID 16189514, 21516116, 29892012]

Target: Nup62
Identifier: Q63850
Protein name: Nuclear pore glycoprotein p62